# Nicotinate and nicotinamide metabolism - Paenibacillus taichungensis
KEGG pathway ptac00760
Organism: Paenibacillus taichungensis (Prokaryotes > Bacteria > Bacilli > Paenibacillus)
The steps and any description are KEGG's general ones. This genome's genes are matched to them by orthology.
Only part of this genome's gene assignments is listed here.
Class: Metabolism > Metabolism of cofactors and vitamins

## NAD biosynthesis, aspartate => quinolinate => NAD (module M00115, partly present)
(1) L-Aspartate => Iminoaspartate. Reaction R00481 or R07410 or R07407.
(2) Iminoaspartate => Quinolinate. Quinolinate + 2 H2O + Orthophosphate <=> Iminoaspartate + Glycerone phosphate (R04292, EC 2.5.1.72). Catalysed by quinolinate synthase: nadA (ACJYJG_00305).
(3) Quinolinate => Nicotinate D-ribonucleotide. Nicotinate D-ribonucleotide + Diphosphate + CO2 <=> Quinolinate + 5-Phospho-alpha-D-ribose 1-diphosphate (R03348, EC 2.4.2.19). Catalysed by nicotinate-nucleotide pyrophosphorylase (carboxylating): nadC (ACJYJG_00315).
(4) Nicotinate D-ribonucleotide <=> Deamino-NAD+. Reaction R03005.
(5) Deamino-NAD+ => NAD+. ATP + Deamino-NAD+ + Ammonia <=> AMP + Diphosphate + NAD+ (R00189, EC 6.3.1.5). Catalysed by NAD+ synthase: nadE (ACJYJG_03725).

## Further reactions
Nicotinate D-ribonucleoside <=> Nicotinate. Nicotinate D-ribonucleoside + Orthophosphate <=> Nicotinate + alpha-D-Ribose 1-phosphate + H+ (R02295, EC 2.4.2.1). Catalysed by purine-nucleoside phosphorylase: ACJYJG_20765; purine-nucleoside phosphorylase: deoD (ACJYJG_16215), deoD (ACJYJG_17640).
Nicotinamide-beta-riboside <=> Nicotinamide. Nicotinamide-beta-riboside + Orthophosphate <=> Nicotinamide + alpha-D-Ribose 1-phosphate (R02294, EC 2.4.2.1). Catalysed by purine-nucleoside phosphorylase: ACJYJG_20765; purine-nucleoside phosphorylase: deoD.
